# Amino acid metabolism > shikimate group amino acid biosynthesis > phenylalanine and tyrosine > arogenate dehydratase (ADT)

Organism: Cucumis sativus
Source: MapMan bin assignment (MapMan store resource 536)

Genes assigned to this bin (6):
- csav3_6g048980
- csav3_2g034880
- csav3_1g014510
- csav3_6g014760
- csav3_6g021500
- csav3_1g014500

Identifier: 4.5.2.4
Parent bin: Amino acid metabolism > shikimate group amino acid biosynthesis > phenylalanine and tyrosine
